Organism: Carica papaya
Source: PapayaCyc enzyme list, placed on PMN pathways by enzyme name (computationally predicted pathway/genome database)

Steps:
1. UDP-α-D-xylose <=> UDP-β-L-arabinopyranose (EC 5.1.3.5)
   enzyme: UDP-xylose 4-epimerase, encoded by EVM.TU.SUPERCONTIG_285.6, EVM.TU.SUPERCONTIG_74.69

Genes (2): EVM.TU.SUPERCONTIG_285.6, EVM.TU.SUPERCONTIG_74.69

This is the pathway UDP-β-L-arabinose biosynthesis I (from UDP-α-D-xylose)

Identifier: PWY-63
Synonyms: UDP-L-arabinose biosynthesis (de novo synthesis); UDP-L-arabinose biosynthesis I (from UDP-xylose)
Pathway class: UDP-sugar Biosynthesis
Part of: UDP-sugars interconversion
Linked pathways: UDP-α-D-xylose -> UDP-α-D-xylose biosynthesis
Evidence in the reference record: computational

Summary (from the reference record of this pathway):
General Information: L-Arabinose, the 4-epimer of D-xylose, is a monosaccharide found primarily in plants. It is mainly present in cell wall polymers such as pectic (rhamnogalacturonan I, rhamnogalacturonan II) and hemicellulosic (xylan, xyloglucan) components, as well as in the glycosyl-moieties of proteins such as arabinogalactan proteins and extensions [PMID 10517829, 10640355]. Although little is known of the incorporation of arabinose into these polymers or the contribution of the arabinosyl-substituents to the functions of the wall polymers, it has been demonstrated that arabinose-containing polymers are derived from UDP-L-arabinose, the activated sugar used by arabinosyltransferases. The formation of UDP-L-arabinose occurs via two routes: a) the de novo synthesis route (this pathway) involves the epimerisation of UDP-D-xylose by a UDP-D-xylose 4-epimerase, and b) a salvage pathway leading to the formation of UDP-L-arabinose from free arabinose (UDP-β-L-arabinose biosynthesis II (from β-L-arabinose)). Key Notes on the Enzymes: Few UDP-D-xylose 4-epimerases have been described in the literature although this enzymatic activity has been described for several plants [PMID 192218, 192219, 13821949, 5483919]. One has been purified from wheat germ extract. When the enzymatic activity of this enzyme was tested, the reversible conversion of UDP-L-arabinose (UDP-L-Ara) to UDP-D-xylose (UDP-D-Xyl) was achieved with an equilibrium constant of 1.25 [PMID 5483919]. More recently, the Arabidopsis thaliana MUR4 mutant was described which was shown to be affected in its ability to epimerize UDP-D-Xyl to UDP-L-Ara [PMID 10517829, 12566589]. Although the MUR4 protein was expressed in transgenic yeast cells and shown to possess UDP-D-xylose 4-epimerase activity, the corresponding enzyme has not yet been fully purified. Important Note: In cell wall the majority of arabinose is in a furanose, not pyranose, configuration.
